AGORA2 Bifidobacterium longum ERR2230133: Nucleotide interconversion
Organism: Bifidobacterium longum ERR2230133
43 reactions and 24 genes.

reaction | equation | compartment | EC | gene rule | PMID
23PDE2: 2,3-Cyclic UMP 3-nucleotidohydrolase | 2,3-cyclic UMP(1-) + H2O → 3-UMP(2-) + H+ | cytosol | 3.1.4.16 | ERR2230133.contigs.RAST.CDS.585 | -
23PDE4: 2,3-Cyclic CMP 3-nucleotidohydrolase | 2,3-Cyclic CMP + H2O → 3-cmp + H+ | cytosol | 3.1.4.16 | ERR2230133.contigs.RAST.CDS.585 | -
23PDE7: 2,3-Cyclic AMP 3-nucleotidohydrolase | 2,3-Cyclic AMP + H2O → 3-AMP(2-) + H+ | cytosol | 3.1.4.16 | ERR2230133.contigs.RAST.CDS.585 | -
23PDE9: 2,3-Cyclic GMP 3-nucleotidohydrolase | 2,3-Cyclic GMP + H2O → 3-GMP + H+ | cytosol | 3.1.4.16 | ERR2230133.contigs.RAST.CDS.585 | -
ADK1: Adenylate Kinase | AMP + ATP ⇌ 2 ADP | cytosol | 2.7.4.3 | ERR2230133.contigs.RAST.CDS.1759 | -
ADK2: adenylate kinase (Inorganic triphosphate) | AMP + triphosphate(5-) ⇌ ADP + Diphosphate | cytosol | 2.7.4.3 | ERR2230133.contigs.RAST.CDS.1759 | -
ADNCYC: Adenylate Cyclase | ATP → 3,5-cyclic AMP(1-) + Diphosphate | cytosol | 4.6.1.1 | (ERR2230133.contigs.RAST.CDS.1826 or ERR2230133.contigs.RAST.CDS.1485) or (ERR2230133.contigs.RAST.CDS.1826 or ERR2230133.contigs.RAST.CDS.1485) | -
ADPRDP: ADPribose Diphosphatase | ADPribose + H2O → AMP + 2 H+ + alpha-D-Ribose 5-phosphate | cytosol | 3.6.1.13 | ERR2230133.contigs.RAST.CDS.1371 or ERR2230133.contigs.RAST.CDS.142 or ERR2230133.contigs.RAST.CDS.1375 or ERR2230133.contigs.RAST.CDS.412 | -
ADSS: Adenylosuccinate Synthase | L-aspartate + GTP + IMP → N6-(1,2-Dicarboxyethyl)-AMP + GDP + 2 H+ + phosphate | cytosol | 6.3.4.4 | ERR2230133.contigs.RAST.CDS.1862 | -
BPNT: 3, 5-Bisphosphate Nucleotidase | H2O + adenosine 3,5-bismonophosphate(4-) → AMP + phosphate | cytosol | 3.1.3.7, 3.1.3.97 | - | -
CYTDK3: ITPcytidine 5-phosphotransferase | Cytidine + ITP(3-) → CMP + H+ + IDP(3-) | cytosol | 2.7.4.14 | ERR2230133.contigs.RAST.CDS.453 | -
CYTK1: Cytidylate Kinase (CMP) | ATP + CMP ⇌ ADP + CDP | cytosol | 2.7.4.14, 2.7.4.25 | ERR2230133.contigs.RAST.CDS.453 | -
NDPK3: Nucleoside-Diphosphate Kinase (ATP:CDP) | ATP + CDP ⇌ ADP + CTP | cytosol | 2.7.4.6 | - | -
RNTR3: ribonucleoside-triphosphate reductase (CTP) | CTP + Reduced thioredoxin → dCTP + H2O + Oxidized thioredoxin | cytosol | 1.17.4.2 | ERR2230133.contigs.RAST.CDS.1030 | -
RNDR3: Ribonucleoside-Diphosphate Reductase (CDP) | CDP + Reduced thioredoxin → dCDP + H2O + Oxidized thioredoxin | cytosol | 1.17.4.1 | ERR2230133.contigs.RAST.CDS.210 and ERR2230133.contigs.RAST.CDS.213 and ERR2230133.contigs.RAST.CDS.211 | -
CYTK2: Cytidylate Kinase (dCMP) | ATP + dCMP ⇌ ADP + dCDP | cytosol | 2.7.4.13, 2.7.4.14, 2.7.4.25 | ERR2230133.contigs.RAST.CDS.453 | -
DGK1: Deoxyguanylate Kinase (dGMP:ATP) | ATP + dGMP ⇌ ADP + dGDP | cytosol | 2.7.4.12, 2.7.4.13, 2.7.4.8 | ERR2230133.contigs.RAST.CDS.635 | -
IMPD: IMP Dehydrogenase | H2O + IMP + NAD+ → H+ + NADH + Xanthosine 5-phosphate | cytosol | 1.1.1.205 | ERR2230133.contigs.RAST.CDS.1062 | -
GMPS2: GMP Synthase | ATP + L-glutamine + H2O + Xanthosine 5-phosphate → AMP + L-glutamate + GMP + 2 H+ + Diphosphate | cytosol | 6.3.5.2 | ERR2230133.contigs.RAST.CDS.1342 | -
GK1: Guanylate Kinase (GMP:ATP) | ATP + GMP ⇌ ADP + GDP | cytosol | 2.7.4.8 | ERR2230133.contigs.RAST.CDS.635 | -
GK2: guanylate kinase (GMPdATP) | dATP + GMP ⇌ dADP + GDP | cytosol | 2.7.4.8 | ERR2230133.contigs.RAST.CDS.635 | -
r0345: ATP:AMP Phosphotransferase Ec:2.7.4.11 | ATP + dAMP(2-) ⇌ ADP + dADP | cytosol | 2.7.4.11 | ERR2230133.contigs.RAST.CDS.1759 | -
NTD9: 5-Nucleotidase (GMP) | GMP + H2O → Guanosine + phosphate | cytosol | 3.1.3.5 | ERR2230133.contigs.RAST.CDS.585 or ERR2230133.contigs.RAST.CDS.573 | -
GNNUC: Guanosine ribohydrolase | Guanosine + H2O → Guanine + D-ribose | cytosol | 3.2.2.1 | ERR2230133.contigs.RAST.CDS.663 or ERR2230133.contigs.RAST.CDS.1483 or ERR2230133.contigs.RAST.CDS.1013 | -
NTD10: 5-Nucleotidase (XMP) | H2O + Xanthosine 5-phosphate → phosphate + xanthosine | cytosol | 3.1.3.5 | ERR2230133.contigs.RAST.CDS.573 or ERR2230133.contigs.RAST.CDS.585 | -
XTSNH: Xanthosine hydrolase | H2O + xanthosine → D-ribose + Xanthine | cytosol | 3.2.2.8 | ERR2230133.contigs.RAST.CDS.1483 or ERR2230133.contigs.RAST.CDS.1013 or ERR2230133.contigs.RAST.CDS.663 | -
INSH: Inosine hydrolase | H2O + Inosine → Hypoxanthine + D-ribose | cytosol | 3.2.2.8 | ERR2230133.contigs.RAST.CDS.1013 or ERR2230133.contigs.RAST.CDS.1483 or ERR2230133.contigs.RAST.CDS.663 | -
NDPK1: Nucleoside-Diphosphate Kinase (ATP:GDP) | ATP + GDP ⇌ ADP + GTP | cytosol | 2.7.4.6 | - | -
NDPK2: Nucleoside-Diphosphate Kinase (ATP:UDP) | ATP + UDP ⇌ ADP + UTP | cytosol | 2.7.4.6 | - | -
CTPS1: CTP Synthase (NH3) | ATP + Ammonium + UTP → ADP + CTP + 2 H+ + phosphate | cytosol | 6.3.4.2 | ERR2230133.contigs.RAST.CDS.1241 | -
RNTR4: ribonucleoside-triphosphate reductase (UTP) | Reduced thioredoxin + UTP → dUTP + H2O + Oxidized thioredoxin | cytosol | 1.17.4.2 | ERR2230133.contigs.RAST.CDS.1030 | -
NTD6: 5-Nucleotidase (dAMP) | dAMP(2-) + H2O → 2-deoxyadenosine + phosphate | cytosol | 3.1.3.5, 3.1.3.89 | ERR2230133.contigs.RAST.CDS.585 or ERR2230133.contigs.RAST.CDS.573 | -
NTD7: 5-Nucleotidase (AMP) | AMP + H2O → Adenosine + phosphate | cytosol | 3.1.3.5 | ERR2230133.contigs.RAST.CDS.585 or ERR2230133.contigs.RAST.CDS.573 | -
NTD8: 5-Nucleotidase (dGMP) | dGMP + H2O → Deoxyguanosine + phosphate | cytosol | 3.1.3.5, 3.1.3.89 | ERR2230133.contigs.RAST.CDS.573 or ERR2230133.contigs.RAST.CDS.585 | -
RNDR1: Ribonucleoside-Diphosphate Reductase (ADP) | ADP + Reduced thioredoxin → dADP + H2O + Oxidized thioredoxin | cytosol | 1.17.4.1 | ERR2230133.contigs.RAST.CDS.211 and ERR2230133.contigs.RAST.CDS.213 and ERR2230133.contigs.RAST.CDS.210 | -
RNDR2: Ribonucleoside-Diphosphate Reductase (GDP) | GDP + Reduced thioredoxin → dGDP + H2O + Oxidized thioredoxin | cytosol | 1.17.4.1 | ERR2230133.contigs.RAST.CDS.210 and ERR2230133.contigs.RAST.CDS.213 and ERR2230133.contigs.RAST.CDS.211 | -
RNDR4: Ribonucleoside-Diphosphate Reductase (UDP) | Reduced thioredoxin + UDP → dUDP + H2O + Oxidized thioredoxin | cytosol | 1.17.4.1 | ERR2230133.contigs.RAST.CDS.211 and ERR2230133.contigs.RAST.CDS.210 and ERR2230133.contigs.RAST.CDS.213 | -
RNTR1: ribonucleoside-triphosphate reductase (ATP) | ATP + Reduced thioredoxin → dATP + H2O + Oxidized thioredoxin | cytosol | 1.17.4.2 | ERR2230133.contigs.RAST.CDS.1030 | -
RNTR2: ribonucleoside-triphosphate reductase (GTP) | GTP + Reduced thioredoxin → dGTP + H2O + Oxidized thioredoxin | cytosol | 1.17.4.2 | ERR2230133.contigs.RAST.CDS.1030 | -
TMDS: Thymidylate Synthase | dUMP + 5,10-Methylenetetrahydrofolate → 7,8-Dihydrofolate + dTMP | cytosol | 2.1.1.45 | ERR2230133.contigs.RAST.CDS.1118 | -
DTMPK: DTMP Kinase | ATP + dTMP → ADP + dTDP | cytosol | 2.7.4.12, 2.7.4.13, 2.7.4.9 | ERR2230133.contigs.RAST.CDS.1630 | -
NDPK4: Nucleoside-Diphosphate Kinase (ATP:dTDP) | ATP + dTDP ⇌ ADP + dTTP | cytosol | 2.7.4.6 | - | -
URIDK1: uridylate kinase (UMP) | ATP + UMP → ADP + UDP | cytosol | 2.7.4.22 | - | -